KBase model GCF_000026065.1: Nicotinate and nicotinamide metabolism
Organism: Latilactobacillus sakei subsp. sakei 23K
10 reactions and 6 genes.
The model file names no subsystems; reactions are grouped by the subsystem or pathway that their identifiers have in BiGG, VMH, KEGG or MetaCyc, so a group may be only a fragment of its pathway.

1. N-Ribosylnicotinamide:orthophosphate ribosyltransferase, EC 2.4.2.1
   Phosphate + N-Ribosylnicotinamide <=> H+ + Nicotinamide + Ribose 1-phosphate  (cytosol)
   Genes: LCA_RS04025

2. Nicotinamide amidohydrolase, EC 3.5.1.19, 3.5.1.4
   H2O + Nicotinamide => NH3 + Niacin  (cytosol)
   Genes: LCA_RS08790

3. Nicotinate D-ribonucleoside:orthophosphate ribosyltransferase, EC 2.4.2.1
   Phosphate + Nicotinate D-ribonucleoside <=> H+ + Niacin + Ribose 1-phosphate  (cytosol)
   Genes: LCA_RS04025

4. Nicotinate D-ribonucleotide:diphosphate phosphoribosyltransferase, EC 2.4.2.11
   PPi + Nicotinate ribonucleotide <=> PRPP + Niacin  (cytosol)
   Genes: LCA_RS07805

5. Nicotinate-nucleotide:pyrophosphate phosphoribosyltransferase (carboxylating), EC 2.4.2.19
   H+ + PRPP + Quinolinate => CO2 + PPi + Nicotinate ribonucleotide  (cytosol)

6. ATP:nicotinamide-nucleotide adenylyltransferase, EC 2.7.7.1, 2.7.7.18
   ATP + Nicotinate ribonucleotide <=> PPi + Deamido-NAD  (cytosol)
   Genes: LCA_RS06900

7. deamido-NAD+:ammonia ligase (AMP-forming), EC 6.3.1.5, 6.3.5.1
   ATP + NH3 + Deamido-NAD => NAD + PPi + AMP + 2 H+  (cytosol)
   Genes: LCA_RS07800

8. ATP:NAD+ 2'-phosphotransferase, EC 2.7.1.23
   ATP + NAD <=> NADP + ADP + H+  (cytosol)
   Genes: LCA_RS07160

9. L-aspartate:NAD+ oxidoreductase (deaminating), EC 1.4.1.21
   NAD + L-Aspartate => NADH + 2 H+ + Iminoaspartate  (cytosol)

10. glycerone phosphate:iminosuccinate alkyltransferase (cyclizing), EC 2.5.1.72
   Glycerone-phosphate + Iminoaspartate => 2 H2O + Phosphate + Quinolinate  (cytosol)